Beta-ketoadipate pathway in Pseudomonas fulva 12-X

Class: Aromatic compound metabolism. Proteins placed by automatic annotation (unreviewed entries).

Sub-pathway: 5-oxo-4,5-dihydro-2-furylacetate from catechol
Step 1 of 3: catechol 1,2-dioxygenase (EC 1.13.11.1). Genes: Psefu_2033 (F6A977)
  catechol + O2 = cis,cis-muconate + 2 H(+) [RHEA:23852]
Step 3 of 3: muconolactone Delta-isomerase (EC 5.3.3.4). Genes: Psefu_2032 (F6A976)
  (S)-muconolactone = (4,5-dihydro-5-oxofuran-2-yl)-acetate [RHEA:12348]

Sub-pathway: acetyl-CoA and succinyl-CoA from 3-oxoadipate
Step 1 of 2: 3-oxoadipate CoA-transferase (EC 2.8.3.6). Genes: Psefu_2035 (F6A979), Psefu_2036 (F6A980)
  3-oxoadipate + succinyl-CoA = 3-oxoadipyl-CoA + succinate [RHEA:12048]
